Myo-inositol biosynthesis in Exophiala aquamarina CBS 119918

Class: Polyol metabolism. Proteins placed by automatic annotation (unreviewed entries).

Sub-pathway: myo-inositol from D-glucose 6-phosphate
Step 1 of 2: inositol-3-phosphate synthase (EC 5.5.1.4). Genes: A1O9_12562 (A0A072NWJ7)
  D-glucose 6-phosphate = 1D-myo-inositol 3-phosphate [RHEA:10716]
Step 2 of 2: inositol-phosphate phosphatase (EC 3.1.3.25). Genes: A1O9_05195 (A0A072PDE0), A1O9_04200 (A0A072PHM4), A1O9_03239 (A0A072PP53)
  a myo-inositol phosphate + H2O = myo-inositol + phosphate [RHEA:24056]
